RNA processing > RNA modification > tRNA methylation > tRNA adenosine-methyltransferase (TRM13)
Pisum sativum, MapMan bin assignment (PLAZA 5.0)

Identifier: 16.5.7.12
Parent bin: RNA processing > RNA modification > tRNA methylation

Genes assigned to this bin (1):
- Psat6g046360
